EMBL GEMs Cyclobacterium qasimii M12 11B: Murein Recycling
Organism: Cyclobacterium qasimii M12 11B
25 reactions and 14 genes.
The model file names no subsystems; reactions are grouped by the subsystem or pathway that their identifiers have in BiGG, VMH, KEGG or MetaCyc, so a group may be only a fragment of its pathway.

1. L-alanyl-gamma-glutamate epimerase, EC 5.1.1.20
   L-alanine-D-glutamate ⇌ L-alanine-L-glutamate  (cytosol)
   Genes: WP_020891951.1

2. L-alanyl-gamma-L-glutamate peptidase, EC 3.4.13.18
   L-alanine-L-glutamate + H2O → L-Alanine + L-Glutamate  (cytosol)

3. Murein D,D-endopeptidase (murein5px4p) (periplasm)
   H2O + Two disacharide linked murein units, pentapeptide crosslinked tetrapeptide (A2pm->D-ala) (middle of chain) → Two linked disacharide pentapeptide and tetrapeptide murein units (uncrosslinked, middle of chain)  (periplasm)
   Genes: WP_020891814.1

4. Murein D,D-endopeptidase (murein4px4px4p) (periplasm)
   H2O + Three disacharide linked murein units (tetrapeptide crosslinked tetrapeptide (A2pm->D-ala) & tetrapeptide corsslinked tetrapeptide (A2pm->D-ala)) (middle of chain) → Three disacharide linked murein units (tetrapeptide crosslinked tetrapeptide (A2pm->D-ala), one uncrosslinked tetrapaptide) (middle of chain)  (periplasm)
   Genes: WP_020891814.1

5. Murein lytic transglycosylase (murein4px4p4p) (periplasm)
   Three disacharide linked murein units (tetrapeptide crosslinked tetrapeptide (A2pm->D-ala), one uncrosslinked tetrapaptide) (middle of chain) → N-Acetyl-D-glucosamine(anhydrous)N-Acetylmuramyl-tetrapeptide + Two disacharide linked murein units, tetrapeptide corsslinked tetrapeptide (A2pm->D-ala) (middle of chain)  (periplasm)
   Genes: WP_020888836.1 or WP_020890669.1

6. GlcNAc-anhMurNAc tetrapeptide transport in via proton symport (periplasm)
   N-Acetyl-D-glucosamine(anhydrous)N-Acetylmuramyl-tetrapeptide [periplasm] + H+ [periplasm] → N-Acetyl-D-glucosamine(anhydrous)N-Acetylmuramyl-tetrapeptide [cytosol] + H+ [cytosol]

7. N-Acetyl-D-glucosamine(anhydrous)N-Acetylmuramyl-tetrapeptide amidase
   N-Acetyl-D-glucosamine(anhydrous)N-Acetylmuramyl-tetrapeptide + H2O → L-alanine-D-glutamate-meso-2,6-diaminoheptanedioate-D-alanine + N-Acetyl-D-glucosamine(anhydrous)N-Acetylmuramic acid  (cytosol)
   Genes: WP_020888599.1

8. Tetrapeptide L,D-carboxypeptidase
   L-alanine-D-glutamate-meso-2,6-diaminoheptanedioate-D-alanine + H2O → L-alanine-D-glutamate-meso-2,6-diaminoheptanedioate + D-Alanine  (cytosol)
   Genes: WP_020891813.1

9. UDP-N-acetylmuramate:L-alanyl-gamma-D-glutamyl-meso-diaminopimelate ligase
   L-alanine-D-glutamate-meso-2,6-diaminoheptanedioate + ATP + UDP-N-acetylmuramate → ADP + H+ + Phosphate + UDP-N-acetylmuramoyl-L-alanyl-D-gamma-glutamyl-meso-2,6-diaminopimelate  (cytosol)

10. N-Acetyl-D-glucosamine(anhydrous)N-Acetylmuramyl beta -1,4-N-acetylglucosaminidase
   N-Acetyl-D-glucosamine(anhydrous)N-Acetylmuramic acid + H2O → N-Acetyl-D-glucosamine + 1,6-anhydrous-N-Acetylmuramate  (cytosol)

11. N-acetylglucosamine kinase, EC 2.7.1.59
   N-Acetyl-D-glucosamine + ATP → N-Acetyl-D-glucosamine 6-phosphate + ADP + H+  (cytosol)

12. 1,6-anhydrous-N-Acetylmuramate kinase
   1,6-anhydrous-N-Acetylmuramate + ATP + H2O → N-acetylmuramate 6-phosphate + ADP + H+  (cytosol)
   Genes: WP_040417399.1

13. N-Acetyl-D-glucosamine(anhydrous)N-Acetylmuramyl-tetrapeptide L,D-carboxypeptidase
   N-Acetyl-D-glucosamine(anhydrous)N-Acetylmuramyl-tetrapeptide + H2O → D-Alanine + N-Acetyl-D-glucosamine(anhydrous)N-Acetylmuramyl-tripeptide  (cytosol)
   Genes: WP_020891813.1

14. N-Acetyl-D-glucosamine(anhydrous)N-Acetylmuramyl-tripeptide amidase
   N-Acetyl-D-glucosamine(anhydrous)N-Acetylmuramyl-tripeptide + H2O → L-alanine-D-glutamate-meso-2,6-diaminoheptanedioate + N-Acetyl-D-glucosamine(anhydrous)N-Acetylmuramic acid  (cytosol)
   Genes: WP_020888599.1

15. N-Acetyl-D-glucosamine(anhydrous)N-Acetylmuramyl-tetrapeptide beta -1,4-N-acetylglucosaminidase
   N-Acetyl-D-glucosamine(anhydrous)N-Acetylmuramyl-tetrapeptide + H2O → N-Acetyl-D-glucosamine + 1,6-anhydrous-N-Acetylmuramyl-tetrapeptide  (cytosol)

16. Anhydrous-N-Acetylmuramyl-tetrapeptide amidase
   1,6-anhydrous-N-Acetylmuramyl-tetrapeptide + H2O → L-alanine-D-glutamate-meso-2,6-diaminoheptanedioate-D-alanine + 1,6-anhydrous-N-Acetylmuramate  (cytosol)
   Genes: WP_020888599.1

17. Anhydrous-N-Acetylmuramyl-tetrapeptide L,D-carboxypeptidase
   1,6-anhydrous-N-Acetylmuramyl-tetrapeptide + H2O → D-Alanine + 1,6-anhydrous-N-Acetylmuramyl-tripeptide  (cytosol)
   Genes: WP_020891813.1

18. Anhydrous-N-Acetylmuramyl-tripeptide amidase
   1,6-anhydrous-N-Acetylmuramyl-tripeptide + H2O → L-alanine-D-glutamate-meso-2,6-diaminoheptanedioate + 1,6-anhydrous-N-Acetylmuramate  (cytosol)
   Genes: WP_020888599.1

19. Murein D,D-endopeptidase (murein4px4p) (periplasm)
   H2O + Two disacharide linked murein units, tetrapeptide corsslinked tetrapeptide (A2pm->D-ala) (middle of chain) → Two linked disacharide tetrapeptide murein units (uncrosslinked, middle of chain)  (periplasm)
   Genes: WP_020891814.1

20. Murein lytic transglycosylase (murein4p4p) (periplasm)
   Two linked disacharide tetrapeptide murein units (uncrosslinked, middle of chain) → 2 N-Acetyl-D-glucosamine(anhydrous)N-Acetylmuramyl-tetrapeptide  (periplasm)
   Genes: WP_020888836.1 or WP_020890669.1

21. Murein L,D-endopeptidase (murein3px3p) (periplasm)
   H2O + Two disacharide linked murein units, tripeptide crosslinked tripeptide (A2pm->A2pm) (middle of chain) → Two linked disacharide tripeptide murein units (uncrosslinked, middle of chain)  (periplasm)
   Genes: WP_020889025.1 or WP_020890602.1 or WP_020893773.1 or WP_020894044.1 or WP_020894045.1 or WP_040414608.1 or WP_051160202.1

22. Murein lytic transglycosylase (murein3p3p) (periplasm)
   Two linked disacharide tripeptide murein units (uncrosslinked, middle of chain) → 2 N-Acetyl-D-glucosamine(anhydrous)N-Acetylmuramyl-tripeptide  (periplasm)
   Genes: WP_020888836.1 or WP_020890669.1

23. GlcNAc-anhMurNAc tripeptide transport in via proton symport (periplasm)
   N-Acetyl-D-glucosamine(anhydrous)N-Acetylmuramyl-tripeptide [periplasm] + H+ [periplasm] → N-Acetyl-D-glucosamine(anhydrous)N-Acetylmuramyl-tripeptide [cytosol] + H+ [cytosol]

24. Murein L,D-endopeptidase (murein5px3p) (periplasm)
   H2O + Two disacharide linked murein units, pentapeptide corsslinked tripeptide (A2pm->A2pm) (middle of chain) → Two linked disacharide pentapeptide and tripeptide murein units (uncrosslinked, middle of chain)  (periplasm)
   Genes: WP_020889025.1 or WP_020890602.1 or WP_020893773.1 or WP_020894044.1 or WP_020894045.1 or WP_040414608.1 or WP_051160202.1

25. Murein lytic transglycosylase (murein4p3p) (periplasm)
   Two linked disacharide tetrapeptide and tripeptide murein units (uncrosslinked, middle of chain) → N-Acetyl-D-glucosamine(anhydrous)N-Acetylmuramyl-tripeptide + N-Acetyl-D-glucosamine(anhydrous)N-Acetylmuramyl-tetrapeptide  (periplasm)
   Genes: WP_020888836.1 or WP_020890669.1